Phospholipid metabolism in Ruminococcus callidus ATCC 27760

Class: Lipid metabolism. Proteins placed by automatic annotation (unreviewed entries).

Member: acyl phosphate:glycerol-3-phosphate acyltransferase (EC 2.3.1.275). Genes: plsY (RUMCAL_02731, U2LN05)
  an acyl phosphate + sn-glycerol 3-phosphate = a 1-acyl-sn-glycero-3-phosphate + phosphate [RHEA:34075]
Member: phosphate acyltransferase (EC 2.3.1.274). Genes: plsX (RUMCAL_02370, U2K209)
  a fatty acyl-[ACP] + phosphate = an acyl phosphate + holo-[ACP] [RHEA:42292]
